RNA processing > RNA surveillance > mRNA deadenylation-dependent decay > XRN4-exoribonuclease cofactor (LARP1)
Malus domestica, MapMan bin assignment (PLAZA 5.0)

Identifier: 16.4.2.4
Parent bin: RNA processing > RNA surveillance > mRNA deadenylation-dependent decay

Genes assigned to this bin (2):
- MD00G1106400
- MD11G1183000
